One subsystem of 2817477.3 (emmamglass/ProbioticsAndWomensHealth), a genome-scale metabolic model of Bacillus paramobilis: 13 reactions and 20 genes.
The model file names no subsystems; reactions are grouped by the subsystem or pathway that their identifiers have in BiGG, VMH, KEGG or MetaCyc, so a group may be only a fragment of its pathway.
The model names genes by KEGG entries, such as btc:CT43_CH4535. These are probably homologs, not this organism's own genes.

reaction | equation | compartment | EC | gene rule | PMID
Complex_II | Succinate + Q <=> Fumarate + QH2 | cytosol | 1.3.5.1 | btc:CT43_CH4535 or bcr:BCAH187_A0764 or bnc:BCN_0612 or bwd:CT694_24155 or caba:SBC2_75270 or bce:BC4518 or law:LACWKB8_0528 | -
Fumarate Hydratase | L-Malate <=> H2O + Fumarate | cytosol | 4.2.1.2 | bax:H9401_0403 or bcef:BcrFT9_01454 | -
Pyruvic Carboxylase | ATP + Pyruvate + H2CO3 => ADP + Phosphate + Oxaloacetate + H+ | cytosol | 6.4.1.1 | bwd:CT694_21215 | -
Citrate Synthase | H2O + Acetyl-CoA + Oxaloacetate => CoA + H+ + Citrate | cytosol | 2.3.3.1, 2.3.3.16, 2.3.3.3 | bans:BAPAT_4640 or bwd:CT694_12400 or bcef:BcrFT9_01862 | -
Aconitate Hydratase | Citrate <=> H2O + cis-Aconitate | cytosol | 4.2.1.3, 4.2.1.4 | btt:HD73_3890 | -
Aconitate Hydratase, Cytoplasmic, Putative / Citrate Hydro-Lyase/Aconitase, Putative | cis-Aconitate + H2O <=> Isocitrate | cytosol | 4.2.1.3 | btt:HD73_3890 | -
Isocitrate:Nadp+ Oxidoreductase | NADP + Isocitrate <=> NADPH + H+ + Oxalosuccinate | cytosol | 1.1.1.42 | ban:BA_4838 | -
IDH (ambiguous) | Oxalosuccinate + H+ => CO2 + 2-Oxoglutarate | cytosol | 1.1.1.42, 4.1.1.- | ban:BA_4838 | -
2-Oxoglutarate Dehydrogenase E1 Component, Putative / Oxoglutarate Decarboxylase, Putative / Alpha-Ketoglutaric Dehydrogenase, Putative | 2-Oxoglutarate + TPP + H+ => 3-Carboxy-1-hydroxypropyl-ThPP + CO2 | cytosol | 1.2.4.2 | btc:CT43_CH1192 | -
2-oxoglutarate dehydrogenase E1 component, putative / oxoglutarate decarboxylase, putative / alpha-ketoglutaric dehydrogenase, putative | 3-Carboxy-1-hydroxypropyl-ThPP + Enzyme N6-(lipoyl)lysine <=> TPP + S-Succinyldihydrolipoamide-E | cytosol | 1.2.4.2 | btc:CT43_CH1192 | -
2-oxoacid dehydrogenase family protein | Dihydrolipoamide-E + Succinyl-CoA <=> S-Succinyldihydrolipoamide-E + CoA | cytosol | 2.3.1.61 | bwd:CT694_06815 | -
Malate Dehydrogenase (Nad) | NAD + L-Malate <=> NADH + Oxaloacetate + H+ | cytosol | 1.1.1.299, 1.1.1.37 | ban:BA_4837 | -
Succinate Thiokinase | ATP + CoA + Succinate <=> ADP + Phosphate + Succinyl-CoA | cytosol | 6.2.1.5 | bwd:CT694_20650 or ban:BA_3973 | -

Subsystem: Citrate cycle (TCA cycle)